Pathway: Two-component system - Rhizobium phaseoli
KEGG pathway rpha02020
Organism: Rhizobium phaseoli (Prokaryotes > Bacteria > Alphaproteobacteria > Rhizobium)
Genes are placed on KEGG's reference pathway by orthology. The organism may not use every step.
Class: Environmental Information Processing > Signal transduction

Interactions and regulation (reference wiring, genes placed by orthology)
* Key: -> activation, -| inhibition, => induced expression, =| repressed expression, --- binding, -+- dissociation, ..> indirect effect, -/- lost interaction, ... state change.
* Orthophosphate is linked to phoR (relation type not given)
* phoR -> phoB (phosphorylation)
* phoB => AMC79_CH04321 [ALP]
* Potassium cation is linked to AMC79_CH03166 [envZ] (relation type not given)
* AMC79_CH03166 [envZ] -> AMC79_CH03167 [ompR] (phosphorylation)
* Potassium cation -> kdpD
* kdpD -> kdpE (phosphorylation)
* kdpE => kdpA; kdpB; kdpC
* AMC79_CH03769 [tctE]/AMC79_PD00542 [tctE] -> tctD/AMC79_CH03768 [tctD] (phosphorylation)
* tctD/AMC79_CH03768 [tctD] => AMC79_CH03761 [tctA]/AMC79_CH03587 [tctA]; AMC79_CH03762 [tctB]/AMC79_CH03588 [tctB]; AMC79_CH03763 [tctC]/AMC79_CH03589 [tctC]
* glnD -> glnB-1
* glnB-1 -> ntrB
* ntrB -> ntrC (phosphorylation)
* ntrC => glnII group (glnII, glnA, AMC79_CH01366 [glnA], AMC79_CH03053 [glnA], AMC79_CH00752 [glnA])
* Nitrogen is linked to ntrB and ntrY (relation type not given)
* ntrY -> ntrX (phosphorylation)
* ntrX => nifA
* Succinate/(S)-Malate/L-Aspartate is linked to dctB/AMC79_CH03591 [dctB] (relation type not given)
* dctB/AMC79_CH03591 [dctB] -> dctD/AMC79_CH03590 [dctD] (phosphorylation)
* dctD/AMC79_CH03590 [dctD] => dctA
* chvG -> chvI (phosphorylation)
* the complex of cheA-1/cheA-2 + mcpE group (mcpE, AMC79_PD00667 [tsr], AMC79_CH04065 [mcp], AMC79_CH00940 [mcp], AMC79_CH01014 [mcp], AMC79_CH02672 [mcp], AMC79_PD00405 [mcp], AMC79_CH01203 [mcp], AMC79_CH03640 [mcp], AMC79_CH00451 [mcp], AMC79_CH00454 [mcp], AMC79_CH03693 [mcp], AMC79_CH03694 [mcp], AMC79_PC00112 [mcp], AMC79_PC00144 [mcp], AMC79_PD00511 [mcp], AMC79_CH00478 [mcp], AMC79_CH01309 [mcp], AMC79_PD00529 [mcp], AMC79_CH02993 [mcp], AMC79_CH00565 [mcp], AMC79_PA00251 [mcp], AMC79_PD00001 [mcp], AMC79_PD00745 [mcp], AMC79_CH00755 [mcp], AMC79_CH00756 [mcp]) + cheW-1 group (cheW-1, cheW-2, cheW-3, AMC79_CH03692 [cheW], AMC79_CH03695 [cheW]) -> cheY group (cheY, AMC79_CH00681 [cheY], AMC79_CH03697 [cheY], AMC79_CH03497 [cheY]); cheB-1 group (cheB-1, cheB-2, AMC79_PD00071 [cheB], AMC79_PD00072 [cheBR]) (phosphorylation)
* cheB-1 group -| mcpE group (demethylation)
* cheR-1/cheR-2/AMC79_PD00072 [cheBR] -> mcpE group (methylation)
* AMC79_CH01307 [divJ] -> pleD; divK (phosphorylation)
* divK -> AMC79_CH02570 [pleC]/AMC79_CH01347 [pleC]
* divK -| AMC79_CH02454 [cckA] (indirect effect)
* AMC79_CH02454 [cckA] -> AMC79_CH03498 [chpT] (phosphorylation)
* AMC79_CH03498 [chpT] -| AMC79_CH03751 [cpdR]/AMC79_CH04004 [cpdR] (phosphorylation)
* AMC79_CH03498 [chpT] -> ctrA (phosphorylation)
* AMC79_CH02570 [pleC]/AMC79_CH01347 [pleC] -> pleD (phosphorylation)
* pleD is linked to 3',5'-Cyclic diGMP (relation type not given)
* Oxygen is linked to AMC79_CH00133 [fixL] (relation type not given)
* AMC79_CH00133 [fixL] -> fixJ (phosphorylation)
* fixJ => nifA; fixK-1
* regB -> actR (phosphorylation)
* actR => cycM/AMC79_CH02765 [CYC]/AMC79_PD00309 [CYC]; nifA; petA; petB; petC; fixN-2/fixN-1; fixO-2/fixO-1; fixQ-2/fixQ-1; fixP-2/fixP-1/AMC79_PD00304 [ccoP]; cydA; cydB; AMC79_PD00186 [cydX]

Genes
* phoR (AMC79_CH00547): phosphate regulon sensor histidine kinase protein [K07636; EC 2.7.13.3]
* phoB (AMC79_CH00553): phosphate regulon transcriptional regulatory protein PhoB [K07657]
* AMC79_CH04321: alkaline phosphatase-like protein [K01077; EC 3.1.3.1]
* AMC79_CH02259: metallophosphoesterase domain-containing protein [K01113; EC 3.1.3.1]
* AMC79_CH00548: ABC transporter substrate-binding protein [K02040]
* AMC79_CH03166: sensor histidine kinase protein [K07638; EC 2.7.13.3]
* AMC79_CH03167: transcriptional regulatory OmpR protein [K07659]
* degP-1 (AMC79_CH01162): serine protease Do 1 [K04771; EC 3.4.21.107]
* degP-2 (AMC79_CH01343): serine protease Do 2 [K04771; EC 3.4.21.107]
* degP-4 (AMC79_CH02953): serine protease Do 4 [K04771; EC 3.4.21.107]
* AMC79_CH01356: RND family efflux transporter protein [K07799]
* flaC-1 (AMC79_CH00713): flagellin C 1 [K02406]
* flaC-2 (AMC79_CH00714): flagellin C 2 [K02406]
* flaC-3 (AMC79_CH00715): flagellin C 3 [K02406]
* flaC-4 (AMC79_CH00716): flagellin C 4 [K02406]
* flaC-6 (AMC79_PB00318): flagellin C 6 [K02406]
* AMC79_CH02973: flagellin domain-containing protein [K02406]
* flaC-5 (AMC79_CH04337): flagellin C 5 [K02406]
* motA (AMC79_CH00698): motility protein MotA [K02556]
* kdpD (AMC79_PB00212): sensor histidine kinase KdpD [K07646; EC 2.7.13.3]
* kdpE (AMC79_PB00211): response regulator protein KdpE [K07667]
* kdpA (AMC79_PB00215): potassium-transporting ATPase A subunit [K01546]
* kdpB (AMC79_PB00214): potassium-transporting ATPase B subunit [K01547; EC 7.2.2.6]
* kdpC (AMC79_PB00213): potassium-transporting ATPase C subunit [K01548]
* AMC79_CH03769: sensor histidine kinase protein [K07649; EC 2.7.13.3]
* AMC79_PD00542: sensor histidine kinase protein [K07649; EC 2.7.13.3]
* tctD (AMC79_PD00543): transcriptional regulatory protein TctD [K07774]
* AMC79_CH03768: response regulator protein [K07774]
* AMC79_CH03761: TctA family tripartite tricarboxylate transporter protein [K07793]
* AMC79_CH03587: TctA family tripartite tricarboxylate transporter protein [K07793]
* AMC79_CH03762: TctB family tripartite tricarboxylate transporter protein [K07794]
* AMC79_CH03588: TctB family tripartite tricarboxylate transporter protein [K07794]
* AMC79_CH03763: TctC family tripartite tricarboxylate transporter protein [K07795]
* AMC79_CH03589: TctC family tripartite tricarboxylate transporter protein [K07795]
* ctaA (AMC79_CH01589): heme A synthase [K02259; EC 1.17.99.9]
* dnaA (AMC79_CH00399): chromosomal replication initiation protein DnaA [K02313]
* AMC79_CH03650: lysylphosphatidylglycerol synthetase domain-containing protein [K14205; EC 2.3.2.3]
* chvG (AMC79_CH00037): sensor histidine kinase ChvG [K14980; EC 2.7.13.3]
* chvI (AMC79_CH00038): response regulator ChvI [K14981]
* AMC79_PA00081: citrate lyase beta subunit protein [K01644; EC 4.1.3.34]
* AMC79_CH04310: citrate lyase beta subunit protein [K01644; EC 4.1.3.34]
* AMC79_CH01784: response regulator CheY-like domain-containing protein [K07684]
* AMC79_PA00254: response regulator CheY-like domain-containing protein [K07684]
* AMC79_CH04221: LuxR family transcriptional regulator protein [K07782]
* AMC79_PD00248: LuxR family transcriptional regulator protein [K07782]
* AMC79_CH00669: LuxR family transcriptional regulator protein [K07782]
* ampC (AMC79_CH03359): beta-lactamase [K01467; EC 3.5.2.6]
* AMC79_CH01319: fatty acid desaturase protein [K10255; EC 1.14.19.23, 1.14.19.45]
* AMC79_PA00115: hypothetical protein [K02651]
* AMC79_CH03966: Flp/Fap pilin component protein [K02651]
* AMC79_CH00252: Flp/Fap pilin component protein [K02651]
* cpaB-2 (AMC79_PA00114): Flp pilus assembly protein CpaB 2 [K02279]
* cpaB-1 (AMC79_CH00254): Flp pilus assembly protein CpaB 1 [K02279]
* cpaC-2 (AMC79_PA00113): Flp pilus assembly secretion protein CpaC 2 [K02280]
* cpaC-1 (AMC79_CH00255): Flp pilus assembly secretion protein CpaC 1 [K02280]
* AMC79_PA00108: response regulator/pilus assembly domain-containing protein [K02282]
* cpaE (AMC79_CH00257): Flp pilus assembly ATP-binding protein CpaE [K02282]
* cpaF-2 (AMC79_PA00106): Flp pilus assembly ATP-binding protein CpaF 2 [K02283; EC 7.4.2.8]
* cpaF-1 (AMC79_CH00258): Flp pilus assembly ATP-binding protein CpaF 1 [K02283; EC 7.4.2.8]
* AMC79_PA00105: type II secretion system F domain-containing protein [K12510]
* AMC79_CH00259: type II secretion system F domain-containing protein [K12510]
* AMC79_PA00104: type II secretion system F domain-containing protein [K12511]
* AMC79_CH00260: type II secretion system F domain-containing protein [K12511]
* glnD (AMC79_CH00428): PII uridylyl-transferase [K00990; EC 2.7.7.59]
* glnB-1 (AMC79_CH02227): nitrogen regulatory protein P-II GlnB 1 [K04751]
* ntrB (AMC79_CH02128): nitrogen regulation protein NtrB [K07708; EC 2.7.13.3]
* ntrC (AMC79_CH02129): nitrogen assimilation regulatory protein NtrC [K07712]
* glnII (AMC79_CH03264): glutamine synthetase 2 [K01915; EC 6.3.1.2]
* AMC79_CH01366: glutamine synthetase GlnA protein [K01915; EC 6.3.1.2]
* glnA (AMC79_CH02226): glutamine synthetase [K01915; EC 6.3.1.2]
* AMC79_CH03053: glutamine synthetase GlnA protein [K01915; EC 6.3.1.2]
* AMC79_CH00752: glutamine synthetase GlnA protein [K01915; EC 6.3.1.2]
* ntrY (AMC79_CH02142): nitrogen regulation protein NtrY [K13598; EC 2.7.13.3]
* ntrX (AMC79_CH02143): response regulator nitrogen regulation protein NtrX [K13599]
* nifA (AMC79_PC00256): Nif-specific regulatory protein NifA [K02584]
* fadA (AMC79_CH00594): acetyl-CoA C-acetyltransferase [K00626; EC 2.3.1.9]
* AMC79_PA00093: acetyl-CoA acetyltransferase protein [K00626; EC 2.3.1.9]
* phbA (AMC79_CH04238): acetyl-CoA acetyltransferase [K00626; EC 2.3.1.9]
* vraB (AMC79_PD00019): acetyl-CoA C-acetyltransferase VraB [K00626; EC 2.3.1.9]
* AMC79_CH03591: sensor histidine kinase protein [K10125; EC 2.7.13.3]
* dctB (AMC79_CH03139): C4-dicarboxylate transport sensor histidine kinase DctB [K10125; EC 2.7.13.3]
* AMC79_CH03590: C4-dicarboxylate transport response regulator protein DctD [K10126]
* dctD (AMC79_CH03140): C4-dicarboxylate transport response regulator DctD [K10126]
* dctA (AMC79_CH03138): C4-dicarboxylate transport protein DctA [K11103]
* rpoN-2 (AMC79_PC00247): RNA polymerase sigma-54 factor RpoN 2 [K03092]
* rpoN-1 (AMC79_CH00447): RNA polymerase sigma-54 factor RpoN 1 [K03092]
* cheR-1 (AMC79_CH00684): methyl-accepting chemotaxis protein O-methyltransferase 1 [K00575; EC 2.1.1.80]
* cheR-2 (AMC79_CH03691): methyl-accepting chemotaxis protein O-methyltransferase 2 [K00575; EC 2.1.1.80]
* AMC79_PD00072: protein-glutamate methyltransferase CheR-type protein [K13924; EC 2.1.1.80, 3.1.1.61]
* AMC79_CH04065: methyl-accepting chemotaxis protein [K03406]
* AMC79_CH00940: methyl-accepting chemotaxis protein [K03406]
* AMC79_CH01014: methyl-accepting chemotaxis protein [K03406]
* AMC79_CH02672: methyl-accepting chemotaxis protein [K03406]
* AMC79_PD00405: methyl-accepting chemotaxis protein [K03406]
* AMC79_CH01203: methyl-accepting chemotaxis protein [K03406]
* AMC79_CH03640: methyl-accepting chemotaxis protein [K03406]
* AMC79_CH00451: methyl-accepting chemotaxis protein [K03406]
* AMC79_CH00454: methyl-accepting chemotaxis protein [K03406]
* AMC79_CH03693: methyl-accepting chemotaxis protein [K03406]
* AMC79_CH03694: methyl-accepting chemotaxis protein [K03406]
* AMC79_PC00112: methyl-accepting chemotaxis protein [K03406]
* AMC79_PC00144: methyl-accepting chemotaxis protein [K03406]
* AMC79_PD00511: methyl-accepting chemotaxis protein [K03406]
* AMC79_CH00478: methyl-accepting chemotaxis protein [K03406]
* AMC79_CH01309: methyl-accepting chemotaxis protein [K03406]
* AMC79_PD00529: methyl-accepting chemotaxis protein [K03406]
* AMC79_CH02993: methyl-accepting chemotaxis protein [K03406]
* AMC79_CH00565: methyl-accepting chemotaxis protein [K03406]
* AMC79_PA00251: methyl-accepting chemotaxis protein [K03406]
* mcpE (AMC79_CH00679): methyl-accepting chemotaxis protein McpE [K03406]
* AMC79_PD00001: methyl-accepting chemotaxis protein [K03406]
* AMC79_PD00745: methyl-accepting chemotaxis protein [K03406]
* AMC79_CH00755: methyl-accepting chemotaxis protein [K03406]
* AMC79_CH00756: methyl-accepting chemotaxis protein [K03406]
* AMC79_PD00667: methyl-accepting chemotaxis protein [K05874]
* cheW-1 (AMC79_CH00683): chemotaxis signal transduction protein CheW 1 [K03408]
* AMC79_CH03692: chemotaxis signal transduction CheW-like protein [K03408]
* AMC79_CH03695: chemotaxis signal transduction CheW-like protein [K03408]
* cheW-2 (AMC79_CH02994): chemotaxis signal transduction protein CheW 2 [K03408]
* cheW-3 (AMC79_CH04064): chemotaxis signal transduction protein CheW 3 [K03408]
* cheA-1 (AMC79_CH00682): histidine kinase chemotaxis protein CheA 1 [K03407; EC 2.7.13.3]
* cheA-2 (AMC79_CH03696): histidine kinase chemotaxis protein CheA 2 [K03407; EC 2.7.13.3]
* AMC79_CH00681: response regulator CheY-like domain-containing protein [K03413]
* cheY (AMC79_CH00686): chemotaxis protein CheY [K03413]
* AMC79_CH03697: response regulator CheY-like domain-containing protein [K03413]
* AMC79_CH03497: response regulator CheY-like domain-containing protein [K03413]
* cheB-1 (AMC79_CH00685): methyl-accepting chemotaxis protein methylesterase 1 [K03412; EC 3.1.1.61, 3.5.1.44]
* cheB-2 (AMC79_CH03690): methyl-accepting chemotaxis protein methylesterase 2 [K03412; EC 3.1.1.61, 3.5.1.44]
* AMC79_PD00071: protein-glutamate methylesterase CheB-type protein [K03412; EC 3.1.1.61, 3.5.1.44]
* AMC79_CH02570: sensor histidine kinase protein [K07716; EC 2.7.13.3]
* AMC79_CH01347: sensor histidine kinase protein [K07716; EC 2.7.13.3]
* pleD (AMC79_CH01668): response regulator PleD [K02488; EC 2.7.7.65]
* AMC79_CH01307: sensor histidine kinase protein [K11357; EC 2.7.13.3]
* divK (AMC79_CH01667): polar-differentiation response regulator DivK [K11443]
* AMC79_CH02454: sensor histidine kinase/response regulator hybrid protein [K13587; EC 2.7.13.3]
* AMC79_CH03498: hypothetical protein [K13588]
* ctrA (AMC79_CH03496): cell cycle response regulator CtrA [K13584]
* AMC79_CH03751: response regulator CheY-like domain-containing protein [K13589]
* AMC79_CH04004: response regulator CheY-like domain-containing protein [K13589]
* AMC79_CH00133: sensor histidine kinase FixL-like protein [K14986; EC 2.7.13.3]
* fixJ (AMC79_CH00134): response regulator nodulation protein fixJ [K14987]
* fixK-1 (AMC79_CH00137): nitrogen fixation transcriptional regulator FixK 1 [K15861]
* glsA (AMC79_CH02437): glutaminase [K01425; EC 3.5.1.2]
* regB (AMC79_CH00059): sensor histidine kinase RegB [K15011; EC 2.7.13.3]
* actR (AMC79_CH00058): acid tolerance response regulator ActR [K15012]
* petA (AMC79_CH03198): ubiquinol--cytochrome-c reductase iron-sulfur subunit [K00411; EC 7.1.1.8]
* petB (AMC79_CH03197): cytochrome b [K00412]
* petC (AMC79_CH03196): cytochrome c1 [K00413]
* AMC79_CH02765: cytochrome-c class 1 protein [K08738]
* cycM (AMC79_CH00175): cytochrome-c CycM [K08738]
* AMC79_PD00309: cytochrome-c class 1 protein [K08738]
* fixN-2 (AMC79_PC00317): cbb3-type cytochrome-c oxidase subunit FixN 2 [K00404; EC 7.1.1.9]
* fixN-1 (AMC79_PA00170): cbb3-type cytochrome-c oxidase subunit FixN 1 [K00404; EC 7.1.1.9]
* fixO-2 (AMC79_PC00316): cbb3-type cytochrome-c oxidase subunit FixO 2 [K00405]
* fixO-1 (AMC79_PA00169): cbb3-type cytochrome-c oxidase subunit FixO 1 [K00405]
* fixQ-2 (AMC79_PC00315): cbb3-type cytochrome-c oxidase subunit FixQ 2 [K00407]
* fixQ-1 (AMC79_PA00168): cbb3-type cytochrome-c oxidase subunit FixQ 1 [K00407]
* fixP-2 (AMC79_PC00314): cbb3-type cytochrome-c oxidase subunit FixP 2 [K00406]
* fixP-1 (AMC79_PA00167): cbb3-type cytochrome-c oxidase subunit FixP 1 [K00406]
* AMC79_PD00304: cytochrome-c domain-containing protein [K00406]
* cydA (AMC79_PD00188): cytochrome d ubiquinol oxidase subunit 1 [K00425; EC 7.1.1.7]
* cydB (AMC79_PD00187): cytochrome d ubiquinol oxidase subunit 2 [K00426; EC 7.1.1.7]
* AMC79_PD00186: Cyd operon protein YbgT-like protein [K00424; EC 7.1.1.7]
* AMC79_CH01585: polysaccharide biosynthesis/export protein [K01991]
* AMC79_CH03398: polysaccharide export protein [K01991]
* AMC79_PD00281: polysaccharide biosynthesis/export protein [K01991]
* AMC79_CH04152: low molecular weight protein-tyrosine-phosphatase protein [K25307; EC 3.1.3.48]
* AMC79_CH01586: lipopolysaccharide biosynthesis protein [K16692; EC 2.7.10.3]
* AMC79_CH00276: glycoside hydrolase family 5 protein [K01179; EC 3.2.1.4]
* AMC79_CH00077: endoglucanase protein [K01179; EC 3.2.1.4]
